Path2Models BMID000000142254: Taurine and hypotaurine metabolism
Organism: Leishmania donovani
2 reactions and 3 genes.
The model assigns no subsystems; reactions are grouped by the KEGG pathway of their KEGG reaction, so a group may be only a fragment of its pathway. Arrows are two-way because the pipeline did not curate directions.

reaction | equation | compartment | EC | gene rule | PMID
MNXR32818_i: L-glutamate:NAD+ oxidoreductase (deaminating) | H2O + NAD(+) + L-glutamate <=> H(+) + NADH(2-) + NH4(+) + 2-oxoglutarate | intracellular | 1.4.1.2, 1.4.1.3, 1.4.1.4 | LDBPK_151070 or LDBPK_283140 | -
MNXR621_i: L-Alanine:NAD+ oxidoreductase (deaminating) | H2O + L-alanine zwitterion + NAD(+) <=> H(+) + NADH(2-) + NH4(+) + pyruvate | intracellular | 1.4.1.1 | LDBPK_120580 | -